One subsystem of Path2Models BMID000000140487, a genome-scale metabolic model of Chlamydomonas reinhardtii: 1 reaction and 1 gene.
The model assigns no subsystems; reactions are grouped by the KEGG pathway of their KEGG reaction, so a group may be only a fragment of its pathway. Arrows are two-way because the pipeline did not curate directions.

1. Aldehyde:NAD+ oxidoreductase, EC 1.2.1.3
   H2O + perillyl aldehyde + NAD(+) <-> 2 H(+) + NADH(2-) + perillate  (intracellular)
   Genes: CHLRE_12g500150v5

Subsystem: Limonene and pinene degradation